Coenzyme A biosynthesis in Kribbella shirazensis

Class: Cofactor biosynthesis. Proteins placed by automatic annotation (unreviewed entries).

Sub-pathway: CoA from (R)-pantothenate
Step 1 of 5: pantothenate kinase (EC 2.7.1.33). Genes: coaA (BJY22_002277, A0A7X5V8G2), coaX (BJY22_001869, A0A7X5V8X7)
  (R)-pantothenate + ATP = (R)-4'-phosphopantothenate + ADP + H(+) [RHEA:16373]
Step 3 of 5: phosphopantothenoylcysteine decarboxylase (EC 4.1.1.36); phosphopantothenate--cysteine ligase (CTP) (EC 6.3.2.5). Genes: coaBC (BJY22_004475, A0A7X6A293)
  N-[(R)-4-phosphopantothenoyl]-L-cysteine + H(+) = (R)-4'-phosphopantetheine + CO2 [RHEA:16793]
  (R)-4'-phosphopantothenate + L-cysteine + CTP = N-[(R)-4-phosphopantothenoyl]-L-cysteine + CMP + diphosphate + H(+) [RHEA:19397]
Step 4 of 5: pantetheine-phosphate adenylyltransferase (EC 2.7.7.3). Genes: coaD (BJY22_003736, A0A7X5VBL6)
  (R)-4'-phosphopantetheine + ATP + H(+) = 3'-dephospho-CoA + diphosphate [RHEA:19801]
Step 5 of 5: dephospho-CoA kinase (EC 2.7.1.24). Genes: coaE (BJY22_005956, A0A7X5VFR2)
  3'-dephospho-CoA + ATP = ADP + CoA + H(+) [RHEA:18245]
